# Cell cycle organisation > mitosis and meiosis > meiotic recombination > meiotic crossover > FIGL1-FLIP meiotic crossover regulator complex

Organism: Phyllostachys edulis
Source: MapMan bin assignment (PLAZA 5.0)

Cell cycle organisation > mitosis and meiosis > meiotic recombination > meiotic crossover > FIGL1-FLIP meiotic crossover regulator complex > ATPase component FIGL1 (2):
PH02Gene25585 PH02Gene42212

Cell cycle organisation > mitosis and meiosis > meiotic recombination > meiotic crossover > FIGL1-FLIP meiotic crossover regulator complex > component FLIP (1):
- PH02Gene03636

Identifier: 13.3.5.5.5
Parent bin: Cell cycle organisation > mitosis and meiosis > meiotic recombination > meiotic crossover
Child terms with annotated genes: Cell cycle organisation > mitosis and meiosis > meiotic recombination > meiotic crossover > FIGL1-FLIP meiotic crossover regulator complex > ATPase component FIGL1 (2); Cell cycle organisation > mitosis and meiosis > meiotic recombination > meiotic crossover > FIGL1-FLIP meiotic crossover regulator complex > component FLIP (1)
